Sphingolipid metabolism - Nocardioides mesophilus
KEGG pathway nmes00600
Organism: Nocardioides mesophilus (Prokaryotes > Bacteria > Actinomycetota > Nocardioides)
Genes are placed on KEGG's reference pathway by orthology. The organism may not use every step.
Class: Metabolism > Lipid metabolism

Reactions:
  Sphingosine 1-phosphate => Ethanolamine phosphate. Sphingosine 1-phosphate <=> Ethanolamine phosphate + Hexadecenal (R06516, EC 4.1.2.27). Catalysed by sphinganine-1-phosphate aldolase: H9L09_07180.
  Sphinganine 1-phosphate => Ethanolamine phosphate. Sphinganine 1-phosphate <=> Ethanolamine phosphate + Hexadecanal (R02464, EC 4.1.2.27). Catalysed by sphinganine-1-phosphate aldolase: H9L09_07180.
  Digalactosylceramide => Galactosylceramide. Digalactosylceramide + H2O <=> Galactosylceramide + D-Galactose (R04019, EC 3.2.1.22). Catalysed by alpha-galactosidase: H9L09_04155.
  alpha-D-Galactosyl-(1->4)-beta-D-galactosyl-(1->4)-beta-D-glucosyl-(1<->1)-ceramide => Lactosylceramide. alpha-D-Galactosyl-(1->4)-beta-D-galactosyl-(1->4)-beta-D-glucosyl-(1<->1)-ceramide + H2O <=> D-Galactose + Lactosylceramide (R03618, EC 3.2.1.22). Catalysed by alpha-galactosidase: H9L09_04155.
